tRNA modification in Schaalia meyeri W712

Genome GCF_001262055.1 (Actinomycetota); 24 of 67 orthologous groups present.

- DusA, tRNA-dihydrouridine synthase (COG0042; EC 1.3.1.91): ADJ76_RS04705 (WP_050695800.1, 409 aa)
  (1) 5,6-dihydrouridine(20) in tRNA + NADP(+) = uridine(20) in tRNA + NADPH + H(+). (2) 5,6-dihydrouridine(20) in tRNA + NAD(+) = uridine(20) in tRNA + NADH + H(+)
- MiaA, tRNA A37 N6-isopentenylltransferase MiaA (COG0324; EC 2.5.1.75): ADJ76_RS01980 (WP_050694565.1, 329 aa)
  adenosine(37) in tRNA + dimethylallyl diphosphate = N(6)-dimethylallyladenosine(37) in tRNA + diphosphate
- MiaB, tRNA A37 methylthiotransferase MiaB (COG0621; EC 2.8.4.3): ADJ76_RS01965 (WP_050694562.1, 512 aa)
  N(6)-dimethylallyladenosine(37) in tRNA + (sulfur carrier)-SH + AH2 + 2 S-adenosyl-L-methionine = 2-methylsulfanyl-N(6)-dimethylallyladenosine(37) in tRNA + (sulfur carrier)-H + 5'-deoxyadenosine + L-methionine + A + S-adenosyl-L-homocysteine + 2 H(+)
- TsaB, tRNA A37 threonylcarbamoyladenosine modification protein TsaB (COG1214): ADJ76_RS00570 (WP_050694322.1, 231 aa)
- TsaC, tRNA A37 threonylcarbamoyladenosine synthetase subunit TsaC/SUA5/YrdC (COG0009; EC 2.7.7.87): ADJ76_RS02810 (WP_050694698.1, 205 aa), ADJ76_RS04210 (WP_050694925.1, 221 aa)
  L-threonine + hydrogencarbonate + ATP = L-threonylcarbamoyladenylate + diphosphate + H2O
- TsaD, tRNA A37 threonylcarbamoyltransferase TsaD (COG0533; EC 2.3.1.234): ADJ76_RS00595 (WP_050695708.1, 351 aa)
  L-threonylcarbamoyladenylate + adenosine(37) in tRNA = N(6)-L-threonylcarbamoyladenosine(37) in tRNA + AMP + H(+)
- TsaE, tRNA A37 threonylcarbamoyladenosine biosynthesis protein TsaE (COG0802): ADJ76_RS00565 (WP_050694321.1, 209 aa)
- TrmB, tRNA G46 N7-methylase TrmB (COG0220; EC 2.1.1.33): ADJ76_RS04320 (WP_050694945.1, 276 aa)
  guanosine(46) in tRNA + S-adenosyl-L-methionine = N(7)-methylguanosine(46) in tRNA + S-adenosyl-L-homocysteine
- TrmD, tRNA G37 N-methylase TrmD (COG0336; EC 2.1.1.228): ADJ76_RS03775 (WP_050695775.1, 457 aa)
  guanosine(37) in tRNA + S-adenosyl-L-methionine = N(1)-methylguanosine(37) in tRNA + S-adenosyl-L-homocysteine + H(+)
- MnmA, tRNA U34 2-thiouridine synthase MnmA/TrmU, contains the PP-loop ATPase domain (COG0482; EC 2.8.1.13): ADJ76_RS04080 (WP_050694901.1, 363 aa)
  S-sulfanyl-L-cysteinyl-[protein] + uridine(34) in tRNA + AH2 + ATP = 2-thiouridine(34) in tRNA + L-cysteinyl-[protein] + A + AMP + diphosphate + H(+)
- PcnB, tRNA nucleotidyltransferase/poly(A) polymerase (COG0617; EC 2.7.7.72): ADJ76_RS07620 (WP_050695866.1, 507 aa)
  a tRNA precursor + 2 CTP + ATP = a tRNA with a 3' CCA end + 3 diphosphate
- Gcd14, tRNA A58 N-methylase Trm61 (COG2519; EC 2.1.1.220): ADJ76_RS03295 (WP_050694777.1, 349 aa)
  adenosine(58) in tRNA + S-adenosyl-L-methionine = N(1)-methyladenosine(58) in tRNA + S-adenosyl-L-homocysteine + H(+)
- SpoU, tRNA G18 (ribose-2'-O)-methylase SpoU (COG0566; EC 2.1.1.34): ADJ76_RS00045 (WP_050694239.1, 251 aa), ADJ76_RS02190 (WP_050694600.1, 282 aa), ADJ76_RS03895 (WP_050694876.1, 289 aa), ADJ76_RS06670 (WP_050695330.1, 325 aa)
  guanosine(18) in tRNA + S-adenosyl-L-methionine = 2'-O-methylguanosine(18) in tRNA + S-adenosyl-L-homocysteine + H(+)
- TadA, tRNA(Arg) A34 adenosine deaminase TadA (COG0590; EC 3.5.4.33): ADJ76_RS06935 (WP_253953285.1, 443 aa)
  adenosine(34) in tRNA + H2O + H(+) = inosine(34) in tRNA + NH4(+)
- RluF, tRNA(Tyr)-35 pseudouridylate synthase RluF (COG1187): ADJ76_RS03055 (WP_050694736.1, 249 aa)
- Tgt, Queuine/archaeosine tRNA-ribosyltransferase (COG0343; EC 2.4.2.29): ADJ76_RS03430 (WP_050694798.1, 441 aa)
  7-aminomethyl-7-carbaguanine + guanosine(34) in tRNA = 7-aminomethyl-7-carbaguanosine(34) in tRNA + guanine
- TilS, tRNA(Ile)-lysidine synthase TilS/MesJ or tRNA-C32 2-thiocytidine synthase TtcA (COG0037; EC 6.3.4.19;EC 2.8.1.-): ADJ76_RS06490 (WP_253953277.1, 361 aa)
  cytidine(34) in tRNA(Ile2) + L-lysine + ATP = lysidine(34) in tRNA(Ile2) + AMP + diphosphate + H(+)
- Trm4, tRNA-C34 or C48 C5-methylase Trm4/Trm9 (COG0144; EC:2.1.1.229;EC 2.1.1.-): ADJ76_RS03190 (WP_050694757.1, 490 aa)
  5-(carboxymethyl)uridine(34) in tRNA + S-adenosyl-L-methionine = 5-(2-methoxy-2-oxoethyl)uridine(34) in tRNA + S-adenosyl-L-homocysteine
- TrmA, tRNA/tmRNA/rRNA uracil-C5-methylase, TrmA/RlmC/RlmD family (COG2265; EC 2.1.1.35;EC 2.1.1.189;EC 2.1.1.190): ADJ76_RS00615 (WP_050694329.1, 424 aa), ADJ76_RS02535 (WP_050694655.1, 448 aa), ADJ76_RS08840 (WP_050695695.1, 393 aa)
  uridine(54) in tRNA + S-adenosyl-L-methionine = 5-methyluridine(54) in tRNA + S-adenosyl-L-homocysteine + H(+); uridine(747) in 23S rRNA + S-adenosyl-L-methionine = 5-methyluridine(747) in 23S rRNA + S-adenosyl-L-homocysteine + H(+); uridine(1939) in 23S rRNA + S-adenosyl-L-methionine = 5-methyluridine(1939) in 23S rRNA + S-adenosyl-L-homocysteine + H(+)
- TapT, tRNA-U47 aminocarboxypropyltransferase TapT (COG1187; EC:2.5.1.25): ADJ76_RS03055 (WP_050694736.1, 249 aa)
  a uridine in tRNA + S-adenosyl-L-methionine = a 3-[(3S)-3-amino-3-carboxypropyl]uridine in tRNA + S-methyl-5'-thioadenosine + H(+)
- TrmL, tRNA(Leu) C34 or U34 (ribose-2'-O)-methylase TrmL, contains SPOUT domain (COG0219; EC 2.1.1.207): ADJ76_RS03375 (WP_050694788.1, 153 aa)
  (1) cytidine(34) in tRNA + S-adenosyl-L-methionine = 2'-O-methylcytidine(34) in tRNA + S-adenosyl-L-homocysteine + H(+). (2) 5-carboxymethylaminomethyluridine(34) in tRNA(Leu) + S-adenosyl-L-methionine = 5-carboxymethylaminomethyl-2'-O-methyluridine(34) in tRNA(Leu) + S-adenosyl-L-homocysteine + H(+)
- TrmR, tRNA 5-hydroxyU34 O-methylase TrmR/YrrM (COG4122; EC 2.1.1.-): ADJ76_RS05495 (WP_050695828.1, 209 aa)
- TruA, tRNA-U38,U39,U40 pseudouridine synthase TruA (COG0101; EC 5.4.99.12): ADJ76_RS00490 (WP_050694309.1, 300 aa)
  uridine(38/39/40) in tRNA = pseudouridine(38/39/40) in tRNA
- TruB, tRNA-U55 pseudouridine synthase TruB (COG0130; EC 5.4.99.25): ADJ76_RS01880 (WP_050694551.1, 355 aa)
  uridine(55) in tRNA = pseudouridine(55) in tRNA
Not found in this genome: MiaE (COG4445), TcdA (COG1179), Bud32 (COG3642), Pcc1 (COG2892), Trm11 (COG1041), MnmC (COG4121), MnmE (COG0486), MnmG (COG0445), QueA (COG0809), QueC (COG0603), QueD (COG0720), QueE (COG0602), QueFC (COG0780), QueG (COG1600), CCA1 (COG1746), Cgi121 (COG1617), Pus10 (COG1258), SEN2 (COG1676), SelU (COG2603), Tan1 (COG1818), Thg1 (COG4021), TiaS (COG1571), TmcA (COG1444), TmcAL (COG1323), Trl1 (COG5324), Trm5 (COG2520), Trm7 (COG0293), TrmFO (COG1206), TrmJ (COG0565), Dcm (COG0270), CmoB (COG0500), CmoM (COG2227), TrmK (COG2384), TrmN6 (COG4123), TrmO (COG1720), TrmY (COG1901), Trm1 (COG1867), Trm10 (COG2419), Trm14 (COG0116), TruD (COG0585), Tyw1 (COG0731), Tyw3 (COG1590),  (COG2117)
